# Cell cycle organisation > mitosis and meiosis > meiotic recombination > meiotic crossover > class I interference-sensitive crossover pathway > accessory protein (SPO22/ZIP4)

Organism: Panicum hallii
Source: MapMan bin assignment (PLAZA 5.0)

Genes assigned to this bin (1):
- Pahal.5G061400

Identifier: 13.3.5.5.1.5
Parent bin: Cell cycle organisation > mitosis and meiosis > meiotic recombination > meiotic crossover > class I interference-sensitive crossover pathway
